# LSR
Organism: Canis lupus familiaris

Receptors in cell-cell communication lists:
- ACE2: listed by ConnectomeDB2025; inferred from the human pair; PMID 39443717